A KEGG organism pathway
Organism: Penaeus japonicus (kuruma prawn) (Eukaryotes > Animals > other Arthropods > Crustaceans)
Derived from the reference map by orthology, which does not show that the pathway is active here.

Genes:
Cdk7 (122252333): cyclin-dependent kinase 7-like [K02202; EC 2.7.11.22, 2.7.11.23]
TfIIA-L (122251690): transcription initiation factor TFIIA large subunit [K03122]
TfIIB (122267853): transcription initiation factor TFIIB [K03124]
Taf1 (122256309): transcription initiation factor TFIID subunit 1-like isoform X1 [K03125; EC 2.3.1.48, 2.7.11.1]
Taf13 (122265009): transcription initiation factor TFIID subunit 13 [K03127]
Taf2 (122249931): transcription initiation factor TFIID subunit 2-like [K03128]
122259016: transcription initiation factor TFIID subunit 4-like isoform X1 [K03129]
LOC122246517 (122246517): transcription initiation factor TFIID subunit 5-like [K03130]
LOC122250330 (122250330): TAF5-like RNA polymerase II p300/CBP-associated factor-associated factor 65 kDa subunit 5L [K03130]
122255951: TAF6-like RNA polymerase II p300/CBP-associated factor-associated factor 65 kDa subunit 6L [K03131]
Taf6 (122265100): transcription initiation factor TFIID subunit 6-like isoform X1 [K03131]
Taf7 (122251685): transcription initiation factor TFIID subunit 7-like isoform X1 [K03132]
122253791: transcription initiation factor TFIID subunit 10-like [K03134]
Taf11 (122253644): transcription initiation factor TFIID subunit 11 [K03135]
TfIIEalpha (122257916): transcription initiation factor TFIIE subunit alpha [K03136]
TfIIEbeta (122255073): transcription initiation factor TFIIE subunit beta [K03137]
TfIIFalpha (122243354): transcription initiation factor TFIIF subunit alpha [K03138]
TfIIFbeta (122267755): transcription initiation factor TFIIF subunit beta [K03139; EC 5.6.2.-]
Tfb1 (122252379): general transcription factor IIH subunit 1-like isoform X1 [K03141]
Ssl1 (122253353): general transcription factor IIH subunit 2-like protein [K03142]
Tfb4 (122261418): general transcription factor IIH subunit 3-like isoform X1 [K03143]
mrn (122260226): general transcription factor IIH subunit 4-like isoform X1 [K03144]
CycH (122263065): cyclin-H-like [K06634]
Mat1 (122243818): CDK-activating kinase assembly factor MAT1-like [K10842]
hay (122243470): general transcription and DNA repair factor IIH helicase subunit XPB-like [K10843; EC 5.6.2.4]
Xpd (122242924): general transcription and DNA repair factor IIH helicase subunit XPD-like [K10844; EC 5.6.2.3]
Taf9 (122253396): transcription initiation factor TFIID subunit 9 [K14535]
Taf8 (122264731): transcription initiation factor TFIID subunit 8 [K14649]
Taf3 (122253887): transcription initiation factor TFIID subunit 3 [K14650]
122254113: transcription initiation factor TFIID subunit 15 [K14651]

This pathway is Basal transcription factors - Penaeus japonicus (kuruma prawn).
KEGG pathway pja03022
Class: Genetic Information Processing > Transcription
